Central Metabolism in Salinimicrobium terrae DSM 17865
Subsystem of EMBL GEMs Salinimicrobium terrae DSM 17865, a genome-scale metabolic model of Salinimicrobium terrae DSM 17865. It holds 3 reactions and 6 genes.
The model file names no subsystems; reactions are grouped by the subsystem or pathway that their identifiers have in BiGG, VMH, KEGG or MetaCyc, so a group may be only a fragment of its pathway.

1. Inositol 2-dehydrogenase, EC 1.1.1.18
   Myo-Inositol + Nicotinamide adenine dinucleotide -> H+ + Nicotinamide adenine dinucleotide - reduced + 2-Inosose  (cytosol)
   Genes: WP_037324851.1

2. 3-oxoacid CoA-transferase (Succinyl-CoA: acetoacetate), EC 2.8.3.5
   Acetoacetate + Succinyl-CoA -> Acetoacetyl-CoA + Succinate  (cytosol)
   Genes: WP_029034343.1 or WP_029034345.1 or (WP_029034343.1 and WP_029034345.1)

3. Fumarate reductase / succinate dehydrogenase (irreversible) (periplasmic, membrane potential dissipating)
   Menaquinone 8 [cytosol] + Succinate [cytosol] + 2 H+ [periplasm] -> Fumarate [cytosol] + 2 H+ [cytosol] + Menaquinol 8 [cytosol]
   Genes: WP_029033098.1 and WP_029033942.1 and WP_029033943.1

Genes: WP_029033098.1, WP_029033942.1, WP_029033943.1, WP_037324851.1, WP_029034343.1, WP_029034345.1